One subsystem of 52773.3 (emmamglass/Bacterial_Pathogens_GENRE_Database), a genome-scale metabolic model of Schaalia meyeri: 16 reactions and 11 genes.
The model file names no subsystems; reactions are grouped by the subsystem or pathway that their identifiers have in BiGG, VMH, KEGG or MetaCyc, so a group may be only a fragment of its pathway.
Gene identifiers with a prefix, such as arl:AFL94_13050, appear to be sequence matches in KEGG and can belong to other species.

1. Aminodeoxychorismate Synthase, EC 2.6.1.85
   L-Glutamine + Chorismate ⇌ ADC + L-Glutamate  (cytosol)
   Genes: arl:AFL94_13050 or rha:RHA1_ro06665

2. Folylpolyglutamate synthase, EC 6.3.2.17
   ATP + L-Glutamate + Tetrahydrofolate ⇌ THF-L-glutamate + ADP + Phosphate + H+  (cytosol)
   Genes: amy:ADJ76_02410

3. Tetrahydrofolyl-[Glu](n):L-glutamate gamma-ligase (ADP-forming), EC 6.3.2.17
   ATP + L-Glutamate ⇌ ADP + Phosphate + THF-L-glutamate  (cytosol)
   Genes: amy:ADJ76_02410

4. 7,8-dihydrofolate synthetase, EC 6.3.2.12, 6.3.2.17
   ATP + L-Glutamate + Dihydropteroate → ADP + Phosphate + H+ + Dihydrofolate  (cytosol)
   Genes: amy:ADJ76_02410

5. Gtp 8,9-Hydrolase, EC 3.5.4.16
   H2O + GTP → Formamidopyrimidine nucleoside triphosphate + H+  (cytosol)
   Genes: amy:ADJ76_06470 or fva:FV113G1_34140

6. Formamidopyrimidine Nucleoside Triphosphate Amidohydrolase, EC 3.5.4.16
   H2O + Formamidopyrimidine nucleoside triphosphate ⇌ 2,5-Diaminopyrimidine nucleoside triphosphate + Formate + H+  (cytosol)
   Genes: amy:ADJ76_06470 or fva:FV113G1_34140

7. 2,5-Diaminopyrimidine Nucleoside Triphosphate Mutase, EC 3.5.4.16
   2,5-Diaminopyrimidine nucleoside triphosphate ⇌ 2,5-Diamino-6-(5'-triphosphoryl-3',4'-trihydroxy-2'-oxopentyl)- amino-4-oxopyrimidine  (cytosol)
   Genes: amy:ADJ76_06470 or fva:FV113G1_34140

8. 2-Amino-4-Hydroxy-6-(Erythro-1,2,3-Trihydroxypropyl) Dihydropteridine Triphosphate Hydrolase, EC 3.5.4.16
   2,5-Diamino-6-(5'-triphosphoryl-3',4'-trihydroxy-2'-oxopentyl)- amino-4-oxopyrimidine → 7,8-Dihydroneopterin 3'-triphosphate + H2O  (cytosol)
   Genes: amy:ADJ76_06470 or fva:FV113G1_34140

9. Dihydroneopterin triphosphate pyrophosphatase, EC 3.6.1.-, 3.6.1.67
   H2O + 7,8-Dihydroneopterin 3'-triphosphate → Dihydroneopterin phosphate + PPi + H+  (cytosol)
   Genes: kln:LH22_11160

10. 2-Amino-4-Hydroxy-6-(Erythro-1,2,3-Trihydroxypropyl) Dihydropteridine Triphosphate Phosphohydrolase (Alkaline Optimum), EC 3.1.3.1
   3 H2O + 7,8-Dihydroneopterin 3'-triphosphate → 3 Phosphate + 2 H+ + Dihydroneopterin  (cytosol)
   Genes: llm:llmg_1854

11. Dihydroneopterin Aldolase, EC 4.1.2.25
   Dihydroneopterin ⇌ Glycolaldehyde + 6-hydroxymethyl dihydropterin  (cytosol)
   Genes: amy:ADJ76_06460

12. 2-amino-4-hydroxy-6-hydroxymethyldihydropteridine diphosphokinase, EC 2.7.6.3
   6-hydroxymethyl dihydropterin + ATP ⇌ 2-Amino-4-hydroxy-6-hydroxymethyl-7-8-dihydropteridinediphosphate + AMP + 2 H+  (cytosol)
   Genes: amy:ADJ76_06460

13. (2-amino-4-hydroxy-7,8-dihydropteridin-6-yl)methyl-diphosphate:4-aminobenzoate 2-amino-4-hydroxydihydropteridine-6-methenyltransferase, EC 2.5.1.15
   ABEE + 2-Amino-4-hydroxy-6-hydroxymethyl-7-8-dihydropteridinediphosphate → Dihydropteroate + PPi  (cytosol)
   Genes: amy:ADJ76_06465

14. 2-Amino-4-hydroxy-6-hydroxymethyl-7,8-dihydropteridine:4-, EC 2.5.1.15
   ABEE + 6-hydroxymethyl dihydropterin ⇌ H2O + Dihydropteroate  (cytosol)
   Genes: amy:ADJ76_06465

15. 7-Aminomethyl-7-Carbaguanine:Nadp+ Oxidoreductase, EC 1.7.1.13
   2 NADP + Base Q ⇌ 7-Cyano-7-deazaguanine + 2 NADPH + 3 H+  (cytosol)
   Genes: tmc:LMI_0676

16. Molybdenum Cofactor Biosynthesis Protein 1, EC 4.1.99.18
   H2O + GTP → 8-amino-2,12,12-trihydroxy-4,4a,5a,6,9,10,11,11a,12,12a-decahydro-[1,3,2]dioxaphosphinino[4',5':5,6]pyrano[3,2-g]pteridine 2-oxide + PPi + H+  (cytosol)
   Genes: mtuh:I917_06110

Subsystem: Folate biosynthesis